A KEGG organism pathway
Organism: Rosistilla ulvae (Prokaryotes > Bacteria > Planctomycetota > Rosistilla)
The steps and any description are KEGG's general ones. This genome's genes are matched to them by orthology.

Reaction sequence 1:
(1) Pyruvate + Thiamin diphosphate => 2-(alpha-Hydroxyethyl)thiamine diphosphate. Pyruvate + Thiamin diphosphate <=> 2-(alpha-Hydroxyethyl)thiamine diphosphate + CO2 (R00014, EC 1.2.4.1). Catalysed by pyruvate dehydrogenase E1 component: aceE (EC9_41880).
(2) 2-(alpha-Hydroxyethyl)thiamine diphosphate + Enzyme N6-(lipoyl)lysine <=> [Dihydrolipoyllysine-residue acetyltransferase] S-acetyldihydrolipoyllysine + Thiamin diphosphate (R03270, EC 1.2.4.1). Catalysed by pyruvate dehydrogenase E1 component: aceE.
(3) [Dihydrolipoyllysine-residue acetyltransferase] S-acetyldihydrolipoyllysine <=> Acetyl-CoA + Enzyme N6-(dihydrolipoyl)lysine. Acetyl-CoA + Enzyme N6-(dihydrolipoyl)lysine <=> CoA + [Dihydrolipoyllysine-residue acetyltransferase] S-acetyldihydrolipoyllysine (R02569, EC 2.3.1.12). Catalysed by pyruvate dehydrogenase E2 component (dihydrolipoyllysine-residue acetyltransferase): pdhC (EC9_41870).
- Alternative to steps 1-3: Pyruvate => Acetyl-CoA. Pyruvate + CoA + NAD+ <=> Acetyl-CoA + CO2 + NADH + H+ (R00209, EC 1.2.1.104). Catalysed by pyruvate dehydrogenase E1 component: aceE; dihydrolipoyl dehydrogenase: lpdA (EC9_04080), lpd (EC9_06720); pyruvate dehydrogenase E2 component (dihydrolipoyllysine-residue acetyltransferase): pdhC. Alternatively: 2 Reduced ferredoxin + Acetyl-CoA + CO2 + 2 H+ <=> 2 Oxidized ferredoxin + Pyruvate + CoA (R01196, EC 1.2.7.11). Catalysed by 2-oxoglutarate/2-oxoacid ferredoxin oxidoreductase subunit alpha: korA (EC9_36230); 2-oxoglutarate/2-oxoacid ferredoxin oxidoreductase subunit beta: korB (EC9_36240).
(4) Enzyme N6-(dihydrolipoyl)lysine <=> Enzyme N6-(lipoyl)lysine. Enzyme N6-(dihydrolipoyl)lysine + NAD+ <=> Enzyme N6-(lipoyl)lysine + NADH + H+ (R07618, EC 1.8.1.4). Catalysed by dihydrolipoyl dehydrogenase: lpdA, lpd.

Reaction sequence 2:
(1) Acetyl-CoA <=> Acetyl phosphate. Acetyl-CoA + Orthophosphate <=> CoA + Acetyl phosphate (R00230, EC 2.3.1.8). Catalysed by putative phosphotransacetylase: pduL (EC9_36680).
(2) Acetyl phosphate <=> Acetate. ATP + Acetate <=> ADP + Acetyl phosphate (R00315, EC 2.7.2.1). Catalysed by acetate kinase: ackA (EC9_36710).

Reaction sequence 3:
(1) Phosphoenolpyruvate + CO2 => Oxaloacetate. Orthophosphate + Oxaloacetate <=> H2O + Phosphoenolpyruvate + CO2 (R00345, EC 4.1.1.31). Catalysed by phosphoenolpyruvate carboxylase: ppc (EC9_33870).
(2) Oxaloacetate <=> (S)-Malate. (S)-Malate + NAD+ <=> Oxaloacetate + NADH + H+ (R00342, EC 1.1.1.37). Catalysed by malate dehydrogenase: mdh (EC9_09260).

Further reactions:
- Pyruvate <=> Phosphoenolpyruvate. ATP + Pyruvate + Orthophosphate <=> AMP + Phosphoenolpyruvate + Diphosphate (R00206, EC 2.7.9.1). Catalysed by pyruvate, orthophosphate dikinase: ppdK (EC9_20920).
- Phosphoenolpyruvate => Pyruvate. ATP + Pyruvate <=> ADP + Phosphoenolpyruvate (R00200, EC 2.7.1.40). Catalysed by pyruvate kinase: pyk (EC9_08890).
- Acetyl phosphate => Acetate. Acetyl phosphate + H2O <=> Acetate + Orthophosphate (R00317, EC 3.6.1.7). Catalysed by acylphosphatase: acyP (EC9_42950).
- Acetate <=> Acetyl adenylate. ATP + Acetate <=> Diphosphate + Acetyl adenylate (R00316, EC 6.2.1.1). Catalysed by acetyl-CoA synthetase: acsA (EC9_17800), acs (EC9_50290).
- Acetyl adenylate <=> Acetyl-CoA. Acetyl adenylate + CoA <=> AMP + Acetyl-CoA (R00236, EC 6.2.1.1). Catalysed by acetyl-CoA synthetase: acsA, acs.
- Acetyl-CoA => Acetoacetyl-CoA. 2 Acetyl-CoA <=> CoA + Acetoacetyl-CoA (R00238, EC 2.3.1.16, 2.3.1.9). Catalysed by acetyl-CoA C-acetyltransferase: thlA_1 (EC9_38160), thlA_2 (EC9_38480), thlA_3 (EC9_50280).
- (S)-Malate <=> Pyruvate. (S)-Malate + NAD+ <=> Pyruvate + CO2 + NADH + H+ (R00214, EC 1.1.1.38). Catalysed by malate dehydrogenase (oxaloacetate-decarboxylating): EC9_06610.
- Pyruvate => Oxaloacetate. ATP + Pyruvate + HCO3- <=> ADP + Orthophosphate + Oxaloacetate (R00344, EC 6.4.1.1). Catalysed by pyruvate carboxylase: cfiB (EC9_21090); pyruvate carboxylase subunit B: cfiA (EC9_31850).
- Acetyl-CoA => Malonyl-CoA. ATP + Acetyl-CoA + HCO3- <=> ADP + Orthophosphate + Malonyl-CoA (R00742, EC 6.4.1.2). Catalysed by acetyl-CoA carboxylase, biotin carboxylase subunit: accC (EC9_35900); acetyl-CoA carboxylase carboxyl transferase subunit alpha: accA (EC9_05470); acetyl-CoA carboxylase carboxyl transferase subunit beta: accD (EC9_53490); acetyl-CoA carboxylase biotin carboxyl carrier protein: accB (EC9_35910).
- Acetyl-CoA => alpha-Isopropylmalate. alpha-Isopropylmalate + CoA <=> Acetyl-CoA + 3-Methyl-2-oxobutanoic acid + H2O (R01213, EC 2.3.3.13). Catalysed by 2-isopropylmalate synthase: leuA_1 (EC9_05300), leuA_2 (EC9_28000).
- (R)-Lactate <=> Pyruvate. (R)-Lactate + NAD+ <=> Pyruvate + NADH + H+ (R00704, EC 1.1.1.28). Catalysed by D-lactate dehydrogenase: ldhA (EC9_23280).
- Oxaloacetate <=> Phosphoenolpyruvate. ATP + Oxaloacetate <=> ADP + Phosphoenolpyruvate + CO2 (R00341, EC 4.1.1.49). Catalysed by phosphoenolpyruvate carboxykinase (ATP): pckA (EC9_16190).
- Phosphoenolpyruvate => Pyruvate. Nucleoside triphosphate + Pyruvate <=> NDP + Phosphoenolpyruvate (R02320, EC 2.7.1.40). Catalysed by pyruvate kinase: pyk.
- Oxaloacetate => Pyruvate. Oxaloacetate + 2 Sodium cation <=> Pyruvate + CO2 + 2 Sodium cation (R12212, EC 7.2.4.2). Catalysed by carboxybiotin decarboxylase: gcdB (EC9_31840).
- (S)-Malate <=> Fumarate. (S)-Malate <=> Fumarate + H2O (R01082, EC 4.2.1.2). Catalysed by fumarate hydratase, class II: fumC (EC9_46040).
- (S)-Lactate <=> Pyruvate. (S)-Lactate + NAD+ <=> Pyruvate + NADH + H+ (R00703, EC 1.1.1.27). Catalysed by L-lactate dehydrogenase: ldh (EC9_36780).
- Ethanol <=> Acetaldehyde. Ethanol + NADP+ <=> Acetaldehyde + NADPH + H+ (R00746, EC 1.1.1.2). Catalysed by alcohol/geraniol dehydrogenase (NADP+): ahr (EC9_54490).
- Acetaldehyde <=> Acetate. Acetaldehyde + NAD+ + H2O <=> Acetate + NADH + H+ (R00710, EC 1.2.1.3). Catalysed by aldehyde dehydrogenase (NAD+): aldA (EC9_11870), puuC (EC9_41930).
- Ethanol <=> Acetaldehyde. Ethanol + NAD+ <=> Acetaldehyde + NADH + H+ (R00754, EC 1.1.1.1). Catalysed by alcohol dehydrogenase: adhT_1 (EC9_22510).
- (R)-S-Lactoylglutathione => (R)-Lactate. (R)-S-Lactoylglutathione + H2O <=> Glutathione + (R)-Lactate (R01736, EC 3.1.2.6). Catalysed by hydroxyacylglutathione hydrolase: baeB_2 (EC9_22580).

This pathway is Pyruvate metabolism - Rosistilla ulvae.
KEGG pathway ruv00620
Class: Metabolism > Carbohydrate metabolism

Modules complete in this genome:
- Phosphate acetyltransferase-acetate kinase pathway, acetyl-CoA => acetate (M00579)
- CAM (Crassulacean acid metabolism), dark (M00168)
- Pyruvate oxidation, pyruvate => acetyl-CoA (M00307)
